Organism: Clostridium manihotivorum. Proteins placed by automatic annotation (unreviewed entries).

Member: glucuronate isomerase (EC 5.3.1.12). Genes: uxaC (C1I91_23630, A0A3R5UI71), uxaC (C1I91_07850, A0A3R5V6X0)
  D-glucuronate = D-fructuronate [RHEA:13049]
  aldehydo-D-galacturonate = keto-D-tagaturonate [RHEA:27702]
Member: tagaturonate reductase (EC 1.1.1.58). Genes: uxaB (C1I91_07865, A0A3R5QSV3)
  D-altronate + NAD(+) = keto-D-tagaturonate + NADH + H(+) [RHEA:17813]
Member: mannonate dehydratase (EC 4.2.1.8). Genes: uxuA (C1I91_23635, A0A3R5X4F8)
  D-mannonate = 2-dehydro-3-deoxy-D-gluconate + H2O [RHEA:20097]

Pathway: pentose and glucuronate interconversion (carbohydrate metabolism) in Clostridium manihotivorum.
